PH01000333G0160 targets
Phyllostachys heterocycla, PlantRegMap

Method: promoter motif matches that lie in conserved elements or pass the FunTFBS conservation filter

Targets with a functional binding site (FunTFBS) (31):
PH01000000G1160, PH01000040G0830, PH01000050G1200, PH01000065G0880, PH01000068G0070, PH01000068G0080, PH01000138G0660, PH01000303G0730, PH01000327G0270, PH01000353G0900, PH01000456G0330, PH01000489G0090, PH01000701G0830, PH01000740G0600, PH01000797G0270, PH01000916G0030, PH01000935G0760, PH01001127G0450, PH01001182G0490, PH01001291G0400, PH01001298G0250, PH01001382G0090, PH01001457G0320, PH01001546G0030, PH01001587G0200,
PH01002407G0090, PH01002419G0160, PH01002571G0130, PH01003916G0020, PH01005299G0030, PH01005299G0060

Targets with a motif in a conserved element (60):
PH01000005G2890, PH01000018G1920, PH01000021G2410, PH01000033G1800, PH01000036G0220, PH01000042G2200, PH01000049G0590, PH01000060G0310, PH01000068G1380, PH01000068G1390, PH01000070G0520, PH01000070G0740, PH01000081G0140, PH01000142G0520, PH01000189G0260, PH01000194G0800, PH01000258G0190, PH01000284G0970, PH01000292G1290, PH01000314G0470, PH01000352G0150, PH01000360G0740, PH01000438G0120, PH01000478G0380, PH01000489G0740,
PH01000502G0600, PH01000526G0490, PH01000614G0160, PH01000634G0150, PH01000687G0230, PH01000732G0740, PH01000784G0170, PH01000810G0130, PH01000828G0530, PH01000846G0470, PH01000852G0260, PH01000894G0160, PH01001010G0010, PH01001023G0040, PH01001056G0640, PH01001133G0100, PH01001183G0400, PH01001274G0090, PH01001287G0090, PH01001347G0390, PH01001725G0380, PH01001760G0220, PH01001986G0150, PH01001991G0380, PH01002142G0210,
PH01002186G0270, PH01002201G0080, PH01002211G0190, PH01002866G0100, PH01003147G0110, PH01003239G0270, PH01003704G0130, PH01003704G0140, PH01004328G0020, PH01005393G0100
